Arginine degradation

Organism: Asparagus officinalis
Source: Plant Reactome R-AOF-1119289; GO: obsolete L-arginine catabolic process to proline via ornithine (GO:0010121)

Inferred computationally, by protein orthology, from the curated rice pathway; names of forms and residue numbers follow that pathway's proteins.

Parent pathway: Amino acid biosynthesis

Steps (the source gives no order):

1. Conversion of ornithine to glutamate g-semialdehyde
L-Orn + 2OG => L-Glu5S + L-Glu
Compartment: mitochondrial matrix
Enzyme or catalyst: LOC109844992, L-ornithine transaminase activity (EC 2.6.1.13)
Where:
  L-Orn = L-ornithinium(1+)
  2OG = 2-oxoglutarate(2-)
  L-Glu5S = L-glutamic 5-semialdehyde zwitterion
  L-Glu = L-glutamate(1-)

2. Conversion of P5C to L-Pro
1PYR-5COOH + NAD(P)H + H+ => L-Pro + NAD(P)+
Compartment: cytosol
Enzyme or catalyst: LOC109849064, pyrroline-5-carboxylate reductase activity (EC 1.5.1.2)
Where:
  1PYR-5COOH = (S)-1-pyrroline-5-carboxylate
  L-Pro = L-proline zwitterion

3. Conversion of P5C to glutamate
1PYR-5COOH + NAD+ => NADH + H+ + L-Glu
Compartment: mitochondrial matrix
Enzyme or catalyst: Homologues of P5C dehydrogenase, L-glutamate gamma-semialdehyde dehydrogenase (NAD+) activity (EC 1.2.1.88)
Where:
  Homologues of P5C dehydrogenase = any of LOC109843548, LOC109846305, LOC109828298

Genes (5): LOC109828298, LOC109843548, LOC109844992, LOC109846305, LOC109849064